spermine and spermidine degradation I

Organism: Salvia miltiorrhiza Bunge
Source: RedsageCyc enzyme list, placed on PMN pathways by enzyme name (computationally predicted pathway/genome database)

Reactions in order:
1. acetyl-CoA + spermine => N1-acetylspermine + coenzyme A + H+ (EC 2.3.1.57; RXN-9939)
   no enzyme is linked to this step in the database
2. N1-acetylspermine + dioxygen + H2O => spermidine + 3-acetamidopropanal + hydrogen peroxide (EC 1.5.3.13; RXN-9940)
   no enzyme is linked to this step in the database
3. spermine + dioxygen + H2O => spermidine + 3-aminopropanal + hydrogen peroxide (EC 1.5.3.17, 1.5.3.16; RXN-9015)
   enzyme: spermine oxidase, encoded by SMIL_00009947, SMIL_00026059, SMIL_00007102, SMIL_00019667, SMIL_00022203, SMIL_00017074, SMIL_00017075, SMIL_00021067, SMIL_00008094
4. acetyl-CoA + spermidine => N1-acetylspermidine + H+ + coenzyme A (EC 2.3.1.57; SPERMACTRAN-RXN)
   enzyme: diamine N-acetyltransferase, encoded by SMIL_00016255
   follows step 2
5. N1-acetylspermidine + dioxygen + H2O => putrescine + 3-acetamidopropanal + hydrogen peroxide (EC 1.5.3.13, 1.5.3.17; RXN-12091)
   enzyme: N1-acetylspermidine oxidase, encoded by SMIL_00009947, SMIL_00026059, SMIL_00007102, SMIL_00019667, SMIL_00022203, SMIL_00017074, SMIL_00017075, SMIL_00021067, SMIL_00008094

Genes (10): SMIL_00009947, SMIL_00026059, SMIL_00007102, SMIL_00019667, SMIL_00022203, SMIL_00017074, SMIL_00017075, SMIL_00021067, SMIL_00008094, SMIL_00016255

Identifier: PWY-6117
Synonyms: polyamine degradation I
Pathway class: Spermine and Spermidine Degradation
Expected taxonomic range: Opisthokonta; Apicomplexa
References: PMID 13678416, 16756494, 15221502, 17371265

Summary (from the reference record of this pathway):
General Background Polyamines such as spermine and spermidine are required for normal cellular function through their interaction with cellular macromolecules. They are critical regulators of cell growth, differentiation and death. Their metabolism is complex and many mechanisms regulate their levels to maintain polyamine homeostasis, including transcriptional, translational and post-translational regulation. Polyamine research has been of particular interest in the development of drugs to treat parasitic infections and cancer. Polyamines are found in all forms of life with the exception of the Methanobacteriales and Halobacteriales orders of archaea. In eukaryotic cells, the three polyamines spermine, spermidine and putrescine are biosynthesized from L-arginine (via L-ornithine) and L-methionine (see pathways spermine biosynthesis, spermidine biosynthesis I and putrescine biosynthesis III). Their degradation has been described as a retroconversion (or counter-conversion) of the biosynthetic process. Reviewed in [PMID 13678416] and [PMID 16756494]. Also see putrescine degradation III. About This Pathway In mammalian cells, the main mechanism for spermine and spermidine degradation involves the use of acetyl-CoA to convert them to N1-acetylated derivatives in the cytosol (a rate-limiting, or regulatory step) controlled by the inducible enzyme spermidine/spermine N1-acetyltransferase. This is followed by oxidation of the N1-acetylated derivatives in perosxisomes by a peroxisomal polyamine oxidase that has a preference for acetylated substrates. In addition, a cytosolic spermine oxidase degrades spermine to spermidine. The 3-aminopropanal formed in this reaction is an intermediate in β-alanine biosynthesis (see β-alanine biosynthesis I and β-alanine biosynthesis). The metabolic fate of 3-acetamidopropanal is unclear, although it may be metabolized within peroxisomes by aldehyde and alcohol dehydrogenases and may give rise to β-alanine via EC 3.5.1.21 (reviewed in [PMID 15221502]). Hydrogen peroxide may be degraded by peroxisomal catalase. In addition to their retroconversion to spermidine or putrescine, the N1-acetylated derivatives are also be exported from normal cells into the extracellular environment, as is putrescine. However, they are found in high concentration inside cancer cells, which links altered polyamine metabolism with carcinogenesis. This is an active field of research. The direct conversion of spermine to spermidine without acetylation, via spermine oxidase, is a more recent discovery and its significance to polyamine metabolism is under investigation. Reviewed in [PMID 13678416, 16756494] and [PMID 17371265].
